Tyrosine, Tryptophan, and Phenylalanine Metabolism in Orrella dioscoreae
Subsystem of EMBL GEMs Orrella dioscoreae, a genome-scale metabolic model of Orrella dioscoreae. It holds 19 reactions and 28 genes.
The model file names no subsystems; reactions are grouped by the subsystem or pathway that their identifiers have in BiGG, VMH, KEGG or MetaCyc, so a group may be only a fragment of its pathway.

1. 3-deoxy-D-arabino-heptulosonate 7-phosphate synthetase, EC 2.5.1.54
   D-Erythrose 4-phosphate + H2O + Phosphoenolpyruvate => 2-Dehydro-3-deoxy-D-arabino-heptonate 7-phosphate + Phosphate  (cytosol)
   Genes: WP_067755203.1 or WP_067757024.1

2. 3-dehydroquinate synthase, EC 4.2.3.4
   2-Dehydro-3-deoxy-D-arabino-heptonate 7-phosphate => 3-Dehydroquinate + Phosphate  (cytosol)
   Genes: WP_067757973.1

3. 3-dehydroquinate dehydratase, irreversible, EC 4.2.1.10
   3-Dehydroquinate => 3-Dehydroshikimate + H2O  (cytosol)
   Genes: WP_067749545.1 or WP_067756677.1

4. Shikimate dehydrogenase, EC 1.1.1.282
   3-Dehydroshikimate + H+ + NADPH <=> NADP+ + Shikimate  (cytosol)
   Genes: WP_067756664.1

5. Shikimate kinase, EC 2.7.1.71
   ATP + Shikimate => ADP + H+ + Shikimate 5-phosphate  (cytosol)
   Genes: WP_067757976.1

6. 3-phosphoshikimate 1-carboxyvinyltransferase, EC 2.5.1.19
   Phosphoenolpyruvate + Shikimate 5-phosphate <=> 5-O-(1-Carboxyvinyl)-3-phosphoshikimate + Phosphate  (cytosol)
   Genes: WP_067759645.1 or WP_067759647.1

7. Chorismate synthase, EC 4.2.3.5
   5-O-(1-Carboxyvinyl)-3-phosphoshikimate => Chorismate + Phosphate  (cytosol)
   Genes: WP_067751098.1

8. Anthranilate synthase, EC 4.1.3.27
   Chorismate + L-Glutamine => Anthranilate + L-Glutamate + H+ + Pyruvate  (cytosol)
   Genes: WP_067757441.1 and WP_067757505.1

9. Anthranilate phosphoribosyltransferase, EC 2.4.2.18
   Anthranilate + 5-Phospho-alpha-D-ribose 1-diphosphate => Diphosphate + N-(5-Phospho-D-ribosyl)anthranilate  (cytosol)
   Genes: WP_067757508.1

10. Phosphoribosylanthranilate isomerase (irreversible), EC 5.3.1.24
   N-(5-Phospho-D-ribosyl)anthranilate => 1-(2-Carboxyphenylamino)-1-deoxy-D-ribulose 5-phosphate  (cytosol)
   Genes: WP_067758539.1

11. Indole-3-glycerol-phosphate synthase, EC 4.1.1.48
   1-(2-Carboxyphenylamino)-1-deoxy-D-ribulose 5-phosphate + H+ => C'-(3-Indolyl)-glycerol 3-phosphate + CO2 + H2O  (cytosol)
   Genes: WP_067757511.1

12. Tryptophan synthase (indoleglycerol phosphate), EC 4.2.1.20
   C'-(3-Indolyl)-glycerol 3-phosphate + L-Serine => Glyceraldehyde 3-phosphate + H2O + L-Tryptophan  (cytosol)
   Genes: WP_067755380.1 and WP_067755382.1

13. Tryptophan synthase (indoleglycerol phosphate), EC 4.2.1.20
   C'-(3-Indolyl)-glycerol 3-phosphate => Glyceraldehyde 3-phosphate + Indole  (cytosol)
   Genes: WP_067755380.1

14. Tryptophan synthase (indole), EC 4.2.1.20
   Indole + L-Serine => H2O + L-Tryptophan  (cytosol)
   Genes: WP_067755382.1 or WP_067759786.1

15. Phenylalanine transaminase, EC 2.6.1.9
   2-Oxoglutarate + L-Phenylalanine <=> L-Glutamate + Phenylpyruvate  (cytosol)
   Genes: WP_067750043.1 or WP_067750277.1 or WP_067751588.1 or WP_067752687.1 or WP_067753173.1 or WP_067755972.1 or WP_067757725.1 or WP_067758372.1

16. Tyrosine transaminase, EC 2.6.1.1, 2.6.1.5, 2.6.1.57
   2-Oxoglutarate + L-Tyrosine <=> 3-(4-Hydroxyphenyl)pyruvate + L-Glutamate  (cytosol)
   Genes: WP_067750043.1 or WP_067750277.1 or WP_067751588.1 or WP_067752687.1 or WP_067753173.1 or WP_067755972.1 or WP_067758372.1

17. Chorismate mutase, EC 5.4.99.5
   Chorismate => Prephenate  (cytosol)
   Genes: WP_067756050.1 or WP_067759650.1

18. Prephenate dehydrogenase, EC 1.3.1.12
   NAD+ + Prephenate => 3-(4-Hydroxyphenyl)pyruvate + CO2 + NADH  (cytosol)
   Genes: WP_067759647.1

19. Prephenate dehydratase, EC 4.2.1.91
   H+ + Prephenate => CO2 + H2O + Phenylpyruvate  (cytosol)
   Genes: WP_067756050.1 or WP_067759650.1